Multi-process regulation > phosphatidylinositol and inositol phosphate system > biosynthesis
Chara braunii, MapMan bin assignment (PLAZA 5.0)

Identifier: 27.5.1
Parent bin: Multi-process regulation > phosphatidylinositol and inositol phosphate system
Child terms with annotated genes: Multi-process regulation > phosphatidylinositol and inositol phosphate system > biosynthesis > phosphatidylinositol synthase (PIS) (1); Multi-process regulation > phosphatidylinositol and inositol phosphate system > biosynthesis > lyso-phosphatidylinositol acyltransferase (LPIAT) (1); Multi-process regulation > phosphatidylinositol and inositol phosphate system > biosynthesis > myo-inositol-1-phosphate synthase (MIPS) (1); Multi-process regulation > phosphatidylinositol and inositol phosphate system > biosynthesis > phosphatidylinositol kinase activities (10); Multi-process regulation > phosphatidylinositol and inositol phosphate system > biosynthesis > inositol phosphate kinase activities (7)

Multi-process regulation > phosphatidylinositol and inositol phosphate system > biosynthesis > phosphatidylinositol synthase (PIS) (1):
CBR_g32608

Multi-process regulation > phosphatidylinositol and inositol phosphate system > biosynthesis > lyso-phosphatidylinositol acyltransferase (LPIAT) (1):
CBR_g19782

Multi-process regulation > phosphatidylinositol and inositol phosphate system > biosynthesis > myo-inositol-1-phosphate synthase (MIPS) (1):
CBR_g12025

Multi-process regulation > phosphatidylinositol and inositol phosphate system > biosynthesis > phosphatidylinositol kinase activities (10):
CBR_g18706, CBR_g22971, CBR_g23960, CBR_g11912, CBR_g8891, CBR_g31025, CBR_g34503, CBR_g4068, CBR_g5616, CBR_g23344

Multi-process regulation > phosphatidylinositol and inositol phosphate system > biosynthesis > inositol phosphate kinase activities (7):
CBR_g3607, CBR_g54337, CBR_g22893, CBR_g16917, CBR_g44488, CBR_g24415, CBR_g23313
